UDP-alpha-D-glucuronate biosynthesis in Leptobrachium leishanense

Class: Nucleotide-sugar biosynthesis. Proteins placed by automatic annotation (unreviewed entries).

Sub-pathway: UDP-alpha-D-glucuronate from UDP-alpha-D-glucose
Step 1 of 1: UDP-glucose 6-dehydrogenase (EC 1.1.1.22). Genes: ENSLLEG00000000295.1 (A0A8C5LK91), ENSLLEG00000006094.1 (A0A8C5M4X8), ENSLLEG00000018810.1 (A0A8C5Q1E4)
  UDP-alpha-D-glucose + 2 NAD(+) + H2O = UDP-alpha-D-glucuronate + 2 NADH + 3 H(+) [RHEA:23596]
